Organism: Arabidopsis thaliana
Source: MapMan bin assignment (PLAZA 5.0)

Genes assigned to this bin (11):
- AT1G08170 (Histone superfamily protein)
- AT2G28720 (Histone superfamily protein)
- AT2G37470 (Histone superfamily protein)
- AT3G09480 (Histone superfamily protein)
- AT3G53650 (Histone superfamily protein)
- AT5G02570 (Histone superfamily protein)
- HTB1 (Histone superfamily protein)
- HTB11 (Histone superfamily protein)
- HTB2 (histone B2)
- HTB4 (Histone superfamily protein)
- HTB9 (Histone superfamily protein)

MapMan bin: Chromatin organisation > chromatin structure > DNA wrapping > histone (H2B)
Identifier: 12.1.1.2
Parent bin: Chromatin organisation > chromatin structure > DNA wrapping
